PlantSEED subsystem: Cardiolipin biosynthesis

Organism: Eucalyptus grandis. PlantSEED functional roles with their genes and reactions; genes were assigned by protein similarity to curated Arabidopsis enzymes.

CDP-diacylglycerol--glycerol-3-phosphate 3-phosphatidyltransferase (EC 2.7.8.5)
  genes: Eucgr.G02785.1, Eucgr.J01141.1
  Glycerol-3-phosphate + CDP-1,2-dipalmitoylglycerol <=> CMP + H+ + 1,2-dipalmitoyl-phosphatidylglycerol-phosphate
  Glycerol-3-phosphate + CDP-1-18:1(9Z)-2-16:0-glycerol <=> CMP + H+ + phosphatidylglycerophosphate (1-18:1(9Z), 2-16:1)
Cardiolipin synthetase (EC 2.7.8.-)
  genes: Eucgr.D01306.1
  CDPDIACYLGLYCEROL + L-1-PHOSPHATIDYL-GLYCEROL <=> CMP + H+ + CARDIOLIPIN

Class: Lipids

MetaCyc pathways covered: cardiolipin biosynthesis II